Organism: Panicum virgatum
Source: PlantRegMap (part 2 of 3)

Genes with the motif in their promoter, continued:
Pavir.4KG212100, Pavir.8NG177200, Pavir.3NG010300, Pavir.2KG565400, Pavir.9NG731400, Pavir.2NG587400, Pavir.3NG255900, Pavir.6KG010100, Pavir.3NG140800, Pavir.3NG084900, Pavir.9NG494000, Pavir.1NG075700, Pavir.9NG458600, Pavir.9NG230900, Pavir.2KG556100, Pavir.1NG258400, Pavir.3KG337400, Pavir.9KG637100, Pavir.2KG285500, Pavir.9NG255100, Pavir.4KG312200, Pavir.5KG703500, Pavir.J239400, Pavir.4KG229500, Pavir.5KG225800,
Pavir.3NG289500, Pavir.1NG403800, Pavir.7KG198200, Pavir.8NG212100, Pavir.J144700, Pavir.3NG026600, Pavir.4NG305500, Pavir.3NG209300, Pavir.9KG114100, Pavir.5KG199800, Pavir.J523000, Pavir.4KG079000, Pavir.J017400, Pavir.7NG426300, Pavir.J024300, Pavir.7KG336000, Pavir.4KG363600, Pavir.1NG226500, Pavir.5KG310300, Pavir.8NG323200, Pavir.8NG167700, Pavir.5NG272800, Pavir.8KG360600, Pavir.2NG339900, Pavir.3KG408200,
Pavir.5KG781600, Pavir.1NG116400, Pavir.1KG455900, Pavir.3KG386500, Pavir.9NG845600, Pavir.7KG287900, Pavir.2NG147700, Pavir.6NG314800, Pavir.3NG008800, Pavir.1KG411200, Pavir.4NG019900, Pavir.6NG133200, Pavir.8NG135400, Pavir.6KG395800, Pavir.9KG399000, Pavir.9NG624000, Pavir.5KG250800, Pavir.5KG544500, Pavir.8NG065500, Pavir.J347500, Pavir.6KG108000, Pavir.5NG311600, Pavir.1NG150600, Pavir.2NG089400, Pavir.2NG241900,
Pavir.5KG558000, Pavir.4KG136000, Pavir.7NG350200, Pavir.8KG255000, Pavir.7NG386400, Pavir.4NG181300, Pavir.6NG206500, Pavir.1NG481500, Pavir.9NG481300, Pavir.1KG001800, Pavir.7KG110500, Pavir.6KG387600, Pavir.1NG027900, Pavir.4NG302600, Pavir.5KG223300, Pavir.9NG782400, Pavir.J460000, Pavir.9NG210300, Pavir.5KG318900, Pavir.5NG551300, Pavir.6NG264800, Pavir.2NG219100, Pavir.3KG168300, Pavir.4NG327700, Pavir.3KG404300,
Pavir.3NG274100, Pavir.7KG115200, Pavir.J504000, Pavir.9KG317800, Pavir.9KG353100, Pavir.2NG181400, Pavir.1KG134800, Pavir.5KG349500, Pavir.5NG194400, Pavir.2KG116000, Pavir.8NG331600, Pavir.9NG560000, Pavir.5NG144100, Pavir.8NG149600, Pavir.2NG107700, Pavir.8NG193500, Pavir.9KG339900, Pavir.3KG210500, Pavir.7KG162100, Pavir.5KG570400, Pavir.8KG133000, Pavir.7KG160800, Pavir.7NG257600, Pavir.6KG341800, Pavir.5KG164500,
Pavir.8NG102500, Pavir.3KG090000, Pavir.9NG464800, Pavir.8NG346100, Pavir.J714800, Pavir.4NG018100, Pavir.5NG417900, Pavir.5KG765400, Pavir.7KG218700, Pavir.5KG399200, Pavir.9NG175800, Pavir.2NG485500, Pavir.J530200, Pavir.1NG246500, Pavir.9KG065400, Pavir.1NG436100, Pavir.9KG123200, Pavir.2KG207200, Pavir.3KG095200, Pavir.3KG369100, Pavir.8KG167000, Pavir.2KG550500, Pavir.4NG288000, Pavir.3NG292500, Pavir.1NG554200,
Pavir.9NG462900, Pavir.7KG190900, Pavir.3KG167500, Pavir.6NG143900, Pavir.5NG043400, Pavir.4NG009200, Pavir.2KG419400, Pavir.4KG030700, Pavir.8NG202900, Pavir.1KG058000, Pavir.7NG134500, Pavir.9KG465900, Pavir.9NG797200, Pavir.8KG058200, Pavir.7KG160700, Pavir.4NG268200, Pavir.9KG323700, Pavir.7KG315200, Pavir.5NG372900, Pavir.5NG095600, Pavir.2NG622600, Pavir.2NG581000, Pavir.7NG433000, Pavir.9NG441100, Pavir.1KG099400,
Pavir.8KG067600, Pavir.3KG378900, Pavir.9KG530500, Pavir.6KG279800, Pavir.8KG387800, Pavir.3KG147300, Pavir.2KG111100, Pavir.6NG143800, Pavir.4KG273600, Pavir.6NG077600, Pavir.9KG058200, Pavir.3KG155000, Pavir.2KG118500, Pavir.1NG420200, Pavir.7KG367000, Pavir.6NG079000, Pavir.5KG035000, Pavir.J328400, Pavir.J533800, Pavir.8KG361500, Pavir.5KG222300, Pavir.3NG299500, Pavir.J267200, Pavir.5NG083900, Pavir.7NG151200,
Pavir.7KG054900, Pavir.6NG366300, Pavir.2KG481800, Pavir.1KG180700, Pavir.2KG272700, Pavir.1NG410600, Pavir.2NG211900, Pavir.9KG187200, Pavir.4KG139500, Pavir.8KG144600, Pavir.1NG238800, Pavir.8NG232100, Pavir.5KG591600, Pavir.9KG483600, Pavir.3KG554200, Pavir.5NG220000, Pavir.8NG198900, Pavir.8NG101200, Pavir.8NG322300, Pavir.5KG686600, Pavir.1KG197900, Pavir.8KG220900, Pavir.1KG009000, Pavir.1NG255900, Pavir.2NG494800,
Pavir.3NG056100, Pavir.J468900, Pavir.2KG044100, Pavir.5KG434400, Pavir.4NG232500, Pavir.4NG136400, Pavir.8KG141500, Pavir.1KG089800, Pavir.5KG155400, Pavir.1NG427900, Pavir.4KG321300, Pavir.7KG277300, Pavir.1KG454600, Pavir.7KG246500, Pavir.5NG125300, Pavir.5NG272200, Pavir.7NG265500, Pavir.5NG010500, Pavir.2KG346400, Pavir.1NG552100, Pavir.5NG383000, Pavir.5NG331400, Pavir.5KG665100, Pavir.5NG417000, Pavir.5KG438000,
Pavir.3NG069200, Pavir.J556200, Pavir.3KG442000, Pavir.7NG111100, Pavir.4KG073100, Pavir.6KG285900, Pavir.6KG047500, Pavir.1NG129200, Pavir.J173000, Pavir.5NG337600, Pavir.8KG073400, Pavir.9NG184200, Pavir.2KG450500, Pavir.9NG104600, Pavir.J660400, Pavir.7KG156600, Pavir.3KG154200, Pavir.9KG486100, Pavir.1NG077000, Pavir.2NG613900, Pavir.4KG110600, Pavir.3NG137100, Pavir.9NG010500, Pavir.1KG499800, Pavir.7KG389300,
Pavir.3KG015500, Pavir.5KG299300, Pavir.4KG388300, Pavir.5KG391900, Pavir.6NG201000, Pavir.8NG279400, Pavir.3NG097200, Pavir.5NG228000, Pavir.9KG600200, Pavir.1NG212400, Pavir.4KG060200, Pavir.4NG221800, Pavir.2NG104000, Pavir.2KG038100, Pavir.7KG015600, Pavir.1KG453200, Pavir.J018800, Pavir.1NG103500, Pavir.6KG236600, Pavir.5NG386500, Pavir.J789600, Pavir.8NG230700, Pavir.4KG053100, Pavir.2NG502000, Pavir.7KG281600,
Pavir.9NG424900, Pavir.9NG516800, Pavir.1KG183600, Pavir.3KG219600, Pavir.7KG066800, Pavir.5NG286000, Pavir.3KG378000, Pavir.2KG048800, Pavir.4KG163600, Pavir.9NG252500, Pavir.5KG735700, Pavir.3KG447200, Pavir.4NG180400, Pavir.2NG467600, Pavir.2NG195100, Pavir.J705500, Pavir.4KG263400, Pavir.7KG035300, Pavir.5NG091100, Pavir.6NG361000, Pavir.7KG113700, Pavir.4NG176200, Pavir.9NG829100, Pavir.9KG109600, Pavir.9KG544900,
Pavir.3NG280000, Pavir.4NG334900, Pavir.J221900, Pavir.1KG133400, Pavir.9NG426600, Pavir.2KG364000, Pavir.4NG006900, Pavir.1NG258800, Pavir.5KG290000, Pavir.9NG131800, Pavir.3KG314300, Pavir.9KG321400, Pavir.2NG569500, Pavir.9NG379200, Pavir.J730400, Pavir.9NG737100, Pavir.5KG592500, Pavir.6KG183300, Pavir.5KG180200, Pavir.6NG098200, Pavir.3KG216500, Pavir.8NG098600, Pavir.5KG208700, Pavir.9KG390700, Pavir.8KG145800,
Pavir.3NG057600, Pavir.8KG171200, Pavir.7NG422400, Pavir.9NG732600, Pavir.2KG584000, Pavir.5KG653400, Pavir.1NG193700, Pavir.7KG171200, Pavir.3KG382900, Pavir.1NG204900, Pavir.1KG045600, Pavir.7NG235700, Pavir.3KG018900, Pavir.J309000, Pavir.6NG019900, Pavir.8NG281200, Pavir.9KG294400, Pavir.8KG187200, Pavir.4KG055500, Pavir.9NG188900, Pavir.9NG690400, Pavir.9NG846700, Pavir.4NG035600, Pavir.4KG189600, Pavir.7NG360100,
Pavir.J573600, Pavir.6NG132200, Pavir.4KG323000, Pavir.1NG555400, Pavir.5NG197500, Pavir.2KG115100, Pavir.5KG579900, Pavir.8KG284900, Pavir.4NG332600, Pavir.6NG370600, Pavir.4KG050800, Pavir.2KG294300, Pavir.7KG254400, Pavir.1KG386800, Pavir.1NG319000, Pavir.9NG223600, Pavir.2NG458000, Pavir.9KG244700, Pavir.1NG256200, Pavir.2NG080000, Pavir.6KG111000, Pavir.9KG142500, Pavir.4NG173500, Pavir.7NG134600, Pavir.3NG196000,
Pavir.1NG137900, Pavir.9KG403900, Pavir.2NG406900, Pavir.9KG384900, Pavir.8KG013900, Pavir.7NG374600, Pavir.8KG348700, Pavir.7NG315500, Pavir.2NG234200, Pavir.1NG063400, Pavir.2KG219100, Pavir.6NG134600, Pavir.2NG263200, Pavir.7KG298700, Pavir.9KG291300, Pavir.6KG272000, Pavir.5KG553000, Pavir.5NG158800, Pavir.8KG039900, Pavir.J520700, Pavir.7KG311400, Pavir.5KG271400, Pavir.2KG163700, Pavir.4NG070100, Pavir.2KG018000,
Pavir.5NG266200, Pavir.3KG085100, Pavir.9KG594000, Pavir.5NG511900, Pavir.2KG254500, Pavir.5NG259600, Pavir.9NG427400, Pavir.9KG526900, Pavir.2NG433200, Pavir.5KG379600, Pavir.2KG465100, Pavir.6NG181700, Pavir.7KG425400, Pavir.5KG192600, Pavir.3KG513300, Pavir.9NG707000, Pavir.6KG068300, Pavir.5KG002400, Pavir.9KG149000, Pavir.7NG059900, Pavir.2NG337900, Pavir.1KG527500, Pavir.6NG005500, Pavir.9NG594900, Pavir.8NG317500,
Pavir.4KG149700, Pavir.5NG262800, Pavir.5NG585000, Pavir.4NG082400, Pavir.2KG489000, Pavir.3KG542300, Pavir.7KG019100, Pavir.5NG357800, Pavir.5KG667200, Pavir.3NG208400, Pavir.4KG002500, Pavir.8NG288000, Pavir.9KG275500, Pavir.4NG282100, Pavir.8NG083500, Pavir.1NG336200, Pavir.1NG184500, Pavir.9NG706300, Pavir.4KG216300, Pavir.3NG319200, Pavir.1NG417900, Pavir.8KG223800, Pavir.1NG198700, Pavir.5KG157500, Pavir.9NG823000,
Pavir.8NG352700, Pavir.1NG383800, Pavir.8NG054000, Pavir.9KG151800, Pavir.4NG176000, Pavir.9NG843400, Pavir.5KG096100, Pavir.6KG396000, Pavir.2NG008800, Pavir.2NG324800, Pavir.5KG735300, Pavir.1NG175900, Pavir.5NG560700, Pavir.9KG384600, Pavir.8KG157700, Pavir.J525000, Pavir.3KG223700, Pavir.2NG112400, Pavir.9NG560500, Pavir.3KG015900, Pavir.8NG020800, Pavir.8KG281600, Pavir.3KG163400, Pavir.3KG417300, Pavir.9KG158000,
Pavir.8NG212800, Pavir.9NG838700, Pavir.J006400, Pavir.J069900, Pavir.2KG227600, Pavir.9NG516300, Pavir.9NG833400, Pavir.2NG261800, Pavir.8KG185100, Pavir.J613700, Pavir.9NG265700, Pavir.J149200, Pavir.5NG249000, Pavir.9NG846200, Pavir.7KG044400, Pavir.9NG183700, Pavir.2NG343400, Pavir.1NG540600, Pavir.6NG176000, Pavir.6NG179100, Pavir.4NG294000, Pavir.2NG445200, Pavir.1NG146900, Pavir.2KG128300, Pavir.2KG372200,
Pavir.7NG151900, Pavir.2NG184100, Pavir.9KG371200, Pavir.5NG526100, Pavir.5KG291000, Pavir.J512500, Pavir.1NG297200, Pavir.3KG462600, Pavir.6NG153900, Pavir.1KG130400, Pavir.8KG030100, Pavir.7KG076600, Pavir.5KG678900, Pavir.9KG479700, Pavir.4NG269000, Pavir.6NG183600, Pavir.2NG553200, Pavir.J727800, Pavir.3KG533500, Pavir.8NG334300, Pavir.9NG616500, Pavir.9NG176000, Pavir.J194900, Pavir.4KG354600, Pavir.7NG068200,
Pavir.9NG252700, Pavir.2KG412800, Pavir.3KG548100, Pavir.8NG054700, Pavir.9NG071300, Pavir.5NG395300, Pavir.9KG206500, Pavir.2NG537300, Pavir.2KG241900, Pavir.8NG280200, Pavir.2NG236800, Pavir.9NG534700, Pavir.5KG349700, Pavir.6KG160500, Pavir.2NG146000, Pavir.9KG166600, Pavir.2NG142300, Pavir.9KG130300, Pavir.2KG059100, Pavir.6KG113000, Pavir.2NG344100, Pavir.6NG333700, Pavir.5KG766500, Pavir.5KG079000, Pavir.1NG075100,
Pavir.9NG094700, Pavir.4KG177600, Pavir.5KG036200, Pavir.9NG823100, Pavir.1KG062400, Pavir.4NG003000, Pavir.9KG226500, Pavir.9NG794800, Pavir.6KG077000, Pavir.1KG020600, Pavir.1NG110200, Pavir.1KG142100, Pavir.9KG470400, Pavir.8NG132700, Pavir.5NG606900, Pavir.7NG073800, Pavir.2NG166400, Pavir.8NG016800, Pavir.1KG255800, Pavir.8KG272100, Pavir.5NG587200, Pavir.8NG290500, Pavir.7NG038100, Pavir.6KG051700, Pavir.7NG394900,
Pavir.5KG777700, Pavir.8KG207400, Pavir.8KG335100, Pavir.5NG593000, Pavir.5KG482400, Pavir.5KG745300, Pavir.1KG126200, Pavir.1KG390900, Pavir.6NG247800, Pavir.9NG650400, Pavir.1KG199100, Pavir.5NG010600, Pavir.3NG194100, Pavir.9KG047000, Pavir.5NG481000, Pavir.3KG514800, Pavir.J586400, Pavir.5KG317200, Pavir.3KG482100, Pavir.5NG336600, Pavir.7KG337200, Pavir.7KG202900, Pavir.3NG269700, Pavir.3KG181300, Pavir.2NG317500,
Pavir.2NG069300, Pavir.1NG494900, Pavir.1KG501700, Pavir.8KG139900, Pavir.1KG428500, Pavir.2NG257200, Pavir.8KG196100, Pavir.1KG385000, Pavir.1NG544400, Pavir.7NG042600, Pavir.2KG067100, Pavir.3KG058200, Pavir.1KG093200, Pavir.2NG215000, Pavir.8KG250000, Pavir.3KG161600, Pavir.6KG074000, Pavir.2NG361000, Pavir.9KG514300, Pavir.5NG640000, Pavir.8NG223500, Pavir.9KG618800, Pavir.6NG048400, Pavir.5KG279300, Pavir.1NG335400,
Pavir.8NG054100, Pavir.2NG380700, Pavir.5KG392700, Pavir.3KG242800, Pavir.1KG004700, Pavir.9NG188700, Pavir.3KG173200, Pavir.2KG585800, Pavir.2NG417800, Pavir.7NG401500, Pavir.2KG571300, Pavir.2NG385900, Pavir.8NG335600, Pavir.3KG476800, Pavir.8KG049400, Pavir.1KG371500, Pavir.5KG637000, Pavir.9KG178000, Pavir.5NG480300, Pavir.1KG432400, Pavir.1NG111100, Pavir.6NG004500, Pavir.6KG196800, Pavir.6NG247700, Pavir.2KG453500,
Pavir.6NG102400, Pavir.2KG141100, Pavir.3KG206100, Pavir.1KG259700, Pavir.7NG088900, Pavir.1KG441300, Pavir.1KG510000, Pavir.1NG079800, Pavir.7NG089000, Pavir.5NG119000, Pavir.8KG170900, Pavir.2KG523000, Pavir.6KG006500, Pavir.6NG156900, Pavir.9NG785100, Pavir.3KG120000, Pavir.5KG283100, Pavir.5KG740300, Pavir.7KG407000, Pavir.7NG448100, Pavir.3KG236500, Pavir.2KG065600, Pavir.6NG065200, Pavir.6KG193000, Pavir.2KG084600,
Pavir.9NG478400, Pavir.3KG229600, Pavir.8NG228100, Pavir.2NG052500, Pavir.9NG549300, Pavir.3KG564500, Pavir.3KG231700, Pavir.1KG458100, Pavir.5NG381600, Pavir.5KG366200, Pavir.3NG108500, Pavir.1NG448000, Pavir.4KG162600, Pavir.9NG174600, Pavir.1KG371400, Pavir.7KG283500, Pavir.4KG390800, Pavir.3KG367400, Pavir.6KG026500, Pavir.8NG186300, Pavir.4NG195100, Pavir.2KG450700, Pavir.7NG178700, Pavir.9KG164100, Pavir.5KG754900,
Pavir.7NG316600, Pavir.9NG369800, Pavir.8KG368000, Pavir.6NG183700, Pavir.5KG216300, Pavir.7NG080900, Pavir.7KG357600, Pavir.3NG182500, Pavir.6NG015700, Pavir.5KG389200, Pavir.3KG228900, Pavir.2NG532900, Pavir.5KG274000, Pavir.1NG094000, Pavir.5KG440800, Pavir.8KG112000, Pavir.7NG274700, Pavir.5NG542900, Pavir.5NG275700, Pavir.9NG363200, Pavir.7NG052600, Pavir.8KG126600, Pavir.7NG104300, Pavir.1KG177000, Pavir.7KG178300,
Pavir.3NG137000, Pavir.9KG414900, Pavir.9KG133000, Pavir.5NG271100, Pavir.7KG135800, Pavir.3KG301500, Pavir.J648600, Pavir.5NG192400, Pavir.2NG078800, Pavir.3NG154300, Pavir.9KG071400, Pavir.1NG484000, Pavir.9KG617400, Pavir.5KG147300, Pavir.1KG453300, Pavir.4NG261400, Pavir.3KG571800, Pavir.7KG167800, Pavir.5NG468600, Pavir.J400200, Pavir.6NG349000, Pavir.4NG305300, Pavir.6KG101600, Pavir.6NG033900, Pavir.7KG377400,
Pavir.9KG129200, Pavir.5NG550800, Pavir.3KG132300, Pavir.2NG427900, Pavir.3KG057700, Pavir.8NG301400, Pavir.2KG514900, Pavir.3KG280600, Pavir.7NG018800, Pavir.1NG153900, Pavir.4KG069600, Pavir.1NG174000, Pavir.J026200, Pavir.6KG113600, Pavir.7KG337100, Pavir.9KG046700, Pavir.2KG094100, Pavir.J296300, Pavir.J072300, Pavir.6KG261500, Pavir.5NG023500, Pavir.2NG058200, Pavir.2KG282200, Pavir.3KG492800, Pavir.J243500,
Pavir.7NG252700, Pavir.8NG300900, Pavir.8KG166800, Pavir.1NG268500, Pavir.2NG365600, Pavir.2KG446700, Pavir.9NG601100, Pavir.9KG058700, Pavir.2KG112700, Pavir.7NG257000, Pavir.9KG231800, Pavir.1KG409500, Pavir.9NG809100, Pavir.8KG122200, Pavir.5KG537100, Pavir.6KG219500, Pavir.J115800, Pavir.9KG121500, Pavir.8KG134300, Pavir.3NG251400, Pavir.5KG115100, Pavir.4NG141900, Pavir.5KG752800, Pavir.J180800, Pavir.5KG419800,
Pavir.4KG224300, Pavir.3KG533600, Pavir.5KG628400, Pavir.9NG016200, Pavir.2KG302100, Pavir.6KG095900, Pavir.1NG493500, Pavir.1KG016500, Pavir.5KG289900, Pavir.9NG385200, Pavir.4NG088700, Pavir.1NG065600, Pavir.1NG271700, Pavir.J016000, Pavir.2KG044500, Pavir.1KG164600, Pavir.6NG103900, Pavir.8KG345100, Pavir.J373300, Pavir.4NG115600, Pavir.4NG172400, Pavir.2NG614400, Pavir.7NG315400, Pavir.4NG167100, Pavir.5KG031200,
Pavir.2NG445100, Pavir.1KG366500, Pavir.3KG056500, Pavir.8NG077900, Pavir.4KG257000, Pavir.7KG419000, Pavir.1KG334100, Pavir.3KG423000, Pavir.3KG289000, Pavir.5KG356400, Pavir.9KG543500, Pavir.4KG186300, Pavir.8NG281800, Pavir.5NG169700, Pavir.9NG787900, Pavir.2KG138300, Pavir.8KG276600, Pavir.7NG269200, Pavir.5KG665000, Pavir.9NG155900, Pavir.2NG073000, Pavir.7NG026200, Pavir.4KG275600, Pavir.1KG194600, Pavir.5NG025500,
Pavir.2KG233800, Pavir.3NG190900, Pavir.6KG256800, Pavir.3KG519300, Pavir.3NG176200, Pavir.3KG208000, Pavir.2KG117700, Pavir.9KG087400, Pavir.9NG007200, Pavir.4KG090600, Pavir.8NG155500, Pavir.9KG036700, Pavir.8KG324000, Pavir.1KG350800, Pavir.1NG512100, Pavir.7NG110300, Pavir.6KG069800, Pavir.J626800, Pavir.9KG461800, Pavir.5NG543800, Pavir.3NG238400, Pavir.4KG348800, Pavir.3KG429300, Pavir.9NG637300, Pavir.9KG514100,
Pavir.6KG075000, Pavir.4NG011500, Pavir.7NG152200, Pavir.6KG361300, Pavir.5KG041000, Pavir.7KG127100, Pavir.3KG368300, Pavir.J557100, Pavir.J196300, Pavir.5NG222900, Pavir.6NG022900, Pavir.9KG310200, Pavir.2NG492500, Pavir.6NG258100, Pavir.9KG648300, Pavir.5KG499100, Pavir.2NG145300, Pavir.3NG065700, Pavir.8KG345200, Pavir.2KG127900, Pavir.1KG329100, Pavir.3KG135700, Pavir.5KG240700, Pavir.8KG365800, Pavir.7NG107800,
Pavir.7KG343500, Pavir.1NG397300, Pavir.7NG138600, Pavir.3KG159000, Pavir.5KG675200, Pavir.6KG098400, Pavir.1KG167300, Pavir.7KG071000, Pavir.5KG251500, Pavir.7KG407600, Pavir.9KG051900, Pavir.6KG116100, Pavir.5NG207400, Pavir.2KG258300, Pavir.2NG470800, Pavir.5KG018400, Pavir.3KG452300, Pavir.9KG020800, Pavir.2NG308300, Pavir.4NG230300, Pavir.5NG521700, Pavir.9KG377000, Pavir.5NG549400, Pavir.1KG516100, Pavir.3KG388500,
Pavir.5NG631500, Pavir.1KG138600, Pavir.8NG253700, Pavir.J410500, Pavir.1NG256800, Pavir.2NG042300, Pavir.8KG312000, Pavir.4KG204900, Pavir.2NG215100, Pavir.7NG016500, Pavir.2NG580100, Pavir.2NG254100, Pavir.8NG316100, Pavir.6KG312800, Pavir.J052200, Pavir.6NG348200, Pavir.4NG177700, Pavir.9KG123400, Pavir.1NG524400, Pavir.2KG344600, Pavir.2NG240400, Pavir.9KG123500, Pavir.9KG057600, Pavir.1NG488600, Pavir.J528300,
Pavir.9KG621800, Pavir.6KG258600, Pavir.J336800, Pavir.4KG053500, Pavir.6KG115300, Pavir.5KG017100, Pavir.5NG456700, Pavir.6KG340600, Pavir.3KG164200, Pavir.1KG100700, Pavir.7NG162400, Pavir.9KG077600, Pavir.4NG295900, Pavir.9NG572800, Pavir.7NG365500, Pavir.3NG125000, Pavir.1NG205900, Pavir.9NG179400, Pavir.2NG552600, Pavir.5NG139000, Pavir.9KG333200, Pavir.9NG507900, Pavir.4NG318800, Pavir.4KG361500, Pavir.2KG445400,
Pavir.6NG268300, Pavir.5NG560400, Pavir.9NG484700, Pavir.1KG226100, Pavir.9NG221600, Pavir.J460200, Pavir.3KG005000, Pavir.5KG088400, Pavir.9KG448400, Pavir.8KG256700, Pavir.2NG345200, Pavir.9KG441000, Pavir.3NG159100, Pavir.J349900, Pavir.2NG370800, Pavir.7KG128400, Pavir.2NG574100, Pavir.J751400, Pavir.1NG221200, Pavir.3NG090100, Pavir.6KG019500, Pavir.3KG206700, Pavir.6KG236200, Pavir.2KG161700, Pavir.J405700,
Pavir.5NG567200, Pavir.6NG141400, Pavir.2KG266100, Pavir.7NG419500, Pavir.5KG097600, Pavir.6KG055900, Pavir.6NG056900, Pavir.5NG347500, Pavir.9KG282700, Pavir.1NG548900, Pavir.7NG105800, Pavir.5NG227800, Pavir.8KG161500, Pavir.1NG447500, Pavir.5KG777100, Pavir.9NG845200, Pavir.8KG004100, Pavir.3KG018800, Pavir.1KG017900, Pavir.9KG106600, Pavir.2NG371500, Pavir.1KG307200, Pavir.2KG375700, Pavir.8KG378400, Pavir.2KG330200,
Pavir.3NG082400, Pavir.5KG150700, Pavir.6KG078500, Pavir.4NG314000, Pavir.9KG283400, Pavir.6NG279200, Pavir.7NG206200, Pavir.1KG104300, Pavir.1NG257500, Pavir.5NG269200, Pavir.2KG278700, Pavir.5NG168000, Pavir.1KG308300, Pavir.8KG313600, Pavir.9NG562600, Pavir.5NG115100, Pavir.J515700, Pavir.5KG282200, Pavir.2KG060500, Pavir.1NG436000, Pavir.1NG350100, Pavir.8NG037100, Pavir.2NG066100, Pavir.6KG359000, Pavir.4KG069500,
Pavir.5KG569300, Pavir.2NG214100, Pavir.9KG041000, Pavir.3KG092400, Pavir.6KG035700, Pavir.4KG087300, Pavir.3KG451000, Pavir.8NG077800, Pavir.3KG178200, Pavir.9NG850400, Pavir.9KG132600, Pavir.J120700, Pavir.7KG188900, Pavir.6NG190400, Pavir.5NG005700, Pavir.3KG230100, Pavir.9KG409400, Pavir.2KG595900, Pavir.5NG012200, Pavir.J533600, Pavir.5KG592400, Pavir.6KG154200, Pavir.5NG322500, Pavir.3KG270300, Pavir.4KG164800,
Pavir.1NG434800, Pavir.4NG092800, Pavir.7NG021500, Pavir.3KG184400, Pavir.1NG067000, Pavir.5NG090200, Pavir.8NG159600, Pavir.8KG048400, Pavir.6NG157600, Pavir.7NG084300, Pavir.1KG221600, Pavir.5NG249200, Pavir.2NG498600, Pavir.9NG168500, Pavir.1NG535700, Pavir.8KG134000, Pavir.2NG268700, Pavir.J073500, Pavir.1NG225700, Pavir.2KG405900, Pavir.2KG134600, Pavir.5NG391600, Pavir.J230000, Pavir.1NG337800, Pavir.4KG338000,
Pavir.3NG227200, Pavir.6KG323900, Pavir.1KG293200, Pavir.9NG187700, Pavir.1KG409100, Pavir.9NG702800, Pavir.9KG122200, Pavir.9KG582200, Pavir.9NG489200, Pavir.2NG515400, Pavir.9NG756900, Pavir.5KG233300, Pavir.1NG115900, Pavir.9NG040000, Pavir.2NG368000, Pavir.3KG409100, Pavir.7KG183500, Pavir.8KG140000, Pavir.9NG431000, Pavir.9KG279900, Pavir.5KG422900, Pavir.2KG435200, Pavir.8KG041100, Pavir.9NG221400, Pavir.J395800

Regulon: Pavir.9KG638500 targets
